Pentose phosphate pathway in Flavobacterium urocaniciphilum

Class: Carbohydrate degradation. Proteins placed by automatic annotation (unreviewed entries).

Sub-pathway: D-glyceraldehyde 3-phosphate and beta-D-fructose 6-phosphate from D-ribose 5-phosphate and D-xylulose 5-phosphate (non-oxidative stage)
Step 2 of 3: transaldolase (EC 2.2.1.2). Genes: tal (SAMN05444005_101611, A0A1H8ZBK6)
  D-sedoheptulose 7-phosphate + D-glyceraldehyde 3-phosphate = D-erythrose 4-phosphate + beta-D-fructose 6-phosphate [RHEA:17053]
